Organism: Linum usitatissimum
Source: PlantRegMap (part 3 of 4)
Method: promoter scan with the factor's binding motif, no further support

Genes with the motif in their promoter, continued:
Lus10021918.g Lus10021919.g Lus10021928.g Lus10021939.g Lus10021941.g Lus10021947.g Lus10021952.g Lus10021963.g Lus10021964.g Lus10021965.g Lus10021974.g Lus10021977.g Lus10021978.g Lus10021980.g Lus10021985.g Lus10021987.g Lus10021993.g Lus10021994.g Lus10021997.g Lus10021998.g Lus10022004.g Lus10022011.g Lus10022016.g Lus10022021.g Lus10022030.g
Lus10022032.g Lus10022035.g Lus10022040.g Lus10022045.g Lus10022048.g Lus10022064.g Lus10022066.g Lus10022096.g Lus10022097.g Lus10022106.g Lus10022158.g Lus10022162.g Lus10022168.g Lus10022173.g Lus10022177.g Lus10022200.g Lus10022206.g Lus10022210.g Lus10022211.g Lus10022221.g Lus10022222.g Lus10022224.g Lus10022245.g Lus10022251.g Lus10022253.g
Lus10022261.g Lus10022274.g Lus10022303.g Lus10022308.g Lus10022314.g Lus10022315.g Lus10022319.g Lus10022326.g Lus10022333.g Lus10022334.g Lus10022343.g Lus10022344.g Lus10022352.g Lus10022361.g Lus10022362.g Lus10022375.g Lus10022381.g Lus10022387.g Lus10022391.g Lus10022395.g Lus10022399.g Lus10022421.g Lus10022431.g Lus10022432.g Lus10022437.g
Lus10022443.g Lus10022445.g Lus10022453.g Lus10022459.g Lus10022461.g Lus10022463.g Lus10022464.g Lus10022477.g Lus10022478.g Lus10022481.g Lus10022493.g Lus10022517.g Lus10022521.g Lus10022522.g Lus10022542.g Lus10022545.g Lus10022547.g Lus10022565.g Lus10022568.g Lus10022584.g Lus10022587.g Lus10022597.g Lus10022598.g Lus10022604.g Lus10022609.g
Lus10022616.g Lus10022630.g Lus10022631.g Lus10022632.g Lus10022633.g Lus10022639.g Lus10022646.g Lus10022654.g Lus10022655.g Lus10022662.g Lus10022663.g Lus10022664.g Lus10022671.g Lus10022675.g Lus10022676.g Lus10022680.g Lus10022688.g Lus10022699.g Lus10022701.g Lus10022723.g Lus10022728.g Lus10022739.g Lus10022743.g Lus10022749.g Lus10022752.g
Lus10022753.g Lus10022756.g Lus10022757.g Lus10022759.g Lus10022761.g Lus10022763.g Lus10022765.g Lus10022767.g Lus10022781.g Lus10022783.g Lus10022788.g Lus10022789.g Lus10022791.g Lus10022796.g Lus10022798.g Lus10022803.g Lus10022808.g Lus10022813.g Lus10022814.g Lus10022815.g Lus10022817.g Lus10022819.g Lus10022820.g Lus10022824.g Lus10022825.g
Lus10022826.g Lus10022830.g Lus10022836.g Lus10022844.g Lus10022849.g Lus10022850.g Lus10022852.g Lus10022854.g Lus10022867.g Lus10022868.g Lus10022873.g Lus10022877.g Lus10022882.g Lus10022889.g Lus10022894.g Lus10022898.g Lus10022909.g Lus10022910.g Lus10022911.g Lus10022914.g Lus10022918.g Lus10022923.g Lus10022928.g Lus10022930.g Lus10022933.g
Lus10022937.g Lus10022939.g Lus10022947.g Lus10022951.g Lus10022955.g Lus10022968.g Lus10022974.g Lus10022984.g Lus10022997.g Lus10023003.g Lus10023015.g Lus10023016.g Lus10023019.g Lus10023026.g Lus10023034.g Lus10023042.g Lus10023045.g Lus10023051.g Lus10023065.g Lus10023078.g Lus10023080.g Lus10023086.g Lus10023095.g Lus10023102.g Lus10023103.g
Lus10023114.g Lus10023123.g Lus10023128.g Lus10023132.g Lus10023135.g Lus10023140.g Lus10023141.g Lus10023149.g Lus10023165.g Lus10023169.g Lus10023172.g Lus10023182.g Lus10023183.g Lus10023192.g Lus10023201.g Lus10023203.g Lus10023205.g Lus10023206.g Lus10023219.g Lus10023228.g Lus10023232.g Lus10023238.g Lus10023239.g Lus10023248.g Lus10023250.g
Lus10023257.g Lus10023259.g Lus10023282.g Lus10023286.g Lus10023295.g Lus10023299.g Lus10023303.g Lus10023313.g Lus10023317.g Lus10023344.g Lus10023345.g Lus10023355.g Lus10023360.g Lus10023366.g Lus10023376.g Lus10023377.g Lus10023378.g Lus10023380.g Lus10023389.g Lus10023391.g Lus10023393.g Lus10023394.g Lus10023397.g Lus10023411.g Lus10023412.g
Lus10023413.g Lus10023466.g Lus10023467.g Lus10023468.g Lus10023488.g Lus10023490.g Lus10023491.g Lus10023506.g Lus10023508.g Lus10023519.g Lus10023523.g Lus10023524.g Lus10023526.g Lus10023537.g Lus10023538.g Lus10023561.g Lus10023563.g Lus10023570.g Lus10023573.g Lus10023576.g Lus10023581.g Lus10023588.g Lus10023589.g Lus10023590.g Lus10023596.g
Lus10023607.g Lus10023610.g Lus10023612.g Lus10023621.g Lus10023630.g Lus10023631.g Lus10023632.g Lus10023636.g Lus10023637.g Lus10023644.g Lus10023663.g Lus10023699.g Lus10023703.g Lus10023708.g Lus10023714.g Lus10023716.g Lus10023719.g Lus10023722.g Lus10023741.g Lus10023742.g Lus10023746.g Lus10023753.g Lus10023757.g Lus10023798.g Lus10023800.g
Lus10023801.g Lus10023817.g Lus10023821.g Lus10023824.g Lus10023830.g Lus10023836.g Lus10023839.g Lus10023840.g Lus10023854.g Lus10023856.g Lus10023857.g Lus10023859.g Lus10023866.g Lus10023868.g Lus10023872.g Lus10023885.g Lus10023888.g Lus10023896.g Lus10023897.g Lus10023902.g Lus10023911.g Lus10023925.g Lus10023926.g Lus10023945.g Lus10023946.g
Lus10023975.g Lus10023990.g Lus10023999.g Lus10024025.g Lus10024026.g Lus10024032.g Lus10024035.g Lus10024047.g Lus10024052.g Lus10024074.g Lus10024078.g Lus10024095.g Lus10024096.g Lus10024097.g Lus10024098.g Lus10024101.g Lus10024106.g Lus10024107.g Lus10024120.g Lus10024124.g Lus10024128.g Lus10024134.g Lus10024143.g Lus10024146.g Lus10024154.g
Lus10024156.g Lus10024164.g Lus10024183.g Lus10024186.g Lus10024204.g Lus10024209.g Lus10024226.g Lus10024237.g Lus10024246.g Lus10024248.g Lus10024275.g Lus10024303.g Lus10024310.g Lus10024322.g Lus10024323.g Lus10024324.g Lus10024333.g Lus10024336.g Lus10024341.g Lus10024344.g Lus10024346.g Lus10024351.g Lus10024360.g Lus10024362.g Lus10024364.g
Lus10024367.g Lus10024372.g Lus10024376.g Lus10024387.g Lus10024396.g Lus10024401.g Lus10024411.g Lus10024412.g Lus10024416.g Lus10024428.g Lus10024429.g Lus10024435.g Lus10024436.g Lus10024437.g Lus10024438.g Lus10024440.g Lus10024488.g Lus10024494.g Lus10024499.g Lus10024502.g Lus10024509.g Lus10024527.g Lus10024529.g Lus10024530.g Lus10024531.g
Lus10024542.g Lus10024556.g Lus10024557.g Lus10024566.g Lus10024569.g Lus10024572.g Lus10024586.g Lus10024587.g Lus10024594.g Lus10024595.g Lus10024597.g Lus10024598.g Lus10024629.g Lus10024634.g Lus10024637.g Lus10024642.g Lus10024643.g Lus10024644.g Lus10024649.g Lus10024655.g Lus10024658.g Lus10024667.g Lus10024682.g Lus10024687.g Lus10024690.g
Lus10024695.g Lus10024722.g Lus10024725.g Lus10024742.g Lus10024773.g Lus10024792.g Lus10024793.g Lus10024804.g Lus10024806.g Lus10024811.g Lus10024822.g Lus10024830.g Lus10024838.g Lus10024839.g Lus10024847.g Lus10024848.g Lus10024850.g Lus10024854.g Lus10024855.g Lus10024856.g Lus10024860.g Lus10024865.g Lus10024877.g Lus10024884.g Lus10024885.g
Lus10024886.g Lus10024888.g Lus10024894.g Lus10024895.g Lus10024898.g Lus10024901.g Lus10024902.g Lus10024912.g Lus10024928.g Lus10024931.g Lus10024937.g Lus10024942.g Lus10024953.g Lus10024958.g Lus10024959.g Lus10024973.g Lus10024975.g Lus10024979.g Lus10024991.g Lus10024993.g Lus10025001.g Lus10025010.g Lus10025023.g Lus10025026.g Lus10025030.g
Lus10025037.g Lus10025043.g Lus10025045.g Lus10025048.g Lus10025057.g Lus10025059.g Lus10025069.g Lus10025083.g Lus10025090.g Lus10025100.g Lus10025106.g Lus10025109.g Lus10025111.g Lus10025145.g Lus10025146.g Lus10025169.g Lus10025189.g Lus10025196.g Lus10025209.g Lus10025211.g Lus10025216.g Lus10025217.g Lus10025228.g Lus10025232.g Lus10025239.g
Lus10025241.g Lus10025245.g Lus10025248.g Lus10025258.g Lus10025267.g Lus10025270.g Lus10025279.g Lus10025281.g Lus10025288.g Lus10025291.g Lus10025302.g Lus10025303.g Lus10025329.g Lus10025330.g Lus10025331.g Lus10025339.g Lus10025350.g Lus10025367.g Lus10025384.g Lus10025390.g Lus10025392.g Lus10025396.g Lus10025397.g Lus10025398.g Lus10025403.g
Lus10025418.g Lus10025419.g Lus10025420.g Lus10025421.g Lus10025423.g Lus10025426.g Lus10025430.g Lus10025436.g Lus10025441.g Lus10025443.g Lus10025448.g Lus10025452.g Lus10025454.g Lus10025469.g Lus10025479.g Lus10025484.g Lus10025490.g Lus10025514.g Lus10025518.g Lus10025521.g Lus10025530.g Lus10025541.g Lus10025548.g Lus10025558.g Lus10025563.g
Lus10025573.g Lus10025584.g Lus10025586.g Lus10025591.g Lus10025595.g Lus10025600.g Lus10025608.g Lus10025614.g Lus10025629.g Lus10025630.g Lus10025633.g Lus10025634.g Lus10025635.g Lus10025640.g Lus10025649.g Lus10025651.g Lus10025653.g Lus10025666.g Lus10025669.g Lus10025670.g Lus10025671.g Lus10025672.g Lus10025675.g Lus10025681.g Lus10025684.g
Lus10025686.g Lus10025688.g Lus10025693.g Lus10025694.g Lus10025707.g Lus10025721.g Lus10025725.g Lus10025733.g Lus10025747.g Lus10025753.g Lus10025758.g Lus10025766.g Lus10025778.g Lus10025793.g Lus10025803.g Lus10025809.g Lus10025818.g Lus10025820.g Lus10025822.g Lus10025841.g Lus10025853.g Lus10025854.g Lus10025856.g Lus10025871.g Lus10025877.g
Lus10025887.g Lus10025890.g Lus10025898.g Lus10025899.g Lus10025904.g Lus10025917.g Lus10025924.g Lus10025949.g Lus10025960.g Lus10025961.g Lus10025966.g Lus10025967.g Lus10025968.g Lus10025972.g Lus10025975.g Lus10025978.g Lus10025985.g Lus10025994.g Lus10025995.g Lus10026005.g Lus10026016.g Lus10026017.g Lus10026027.g Lus10026029.g Lus10026034.g
Lus10026036.g Lus10026050.g Lus10026055.g Lus10026059.g Lus10026062.g Lus10026069.g Lus10026072.g Lus10026088.g Lus10026089.g Lus10026095.g Lus10026096.g Lus10026097.g Lus10026101.g Lus10026103.g Lus10026125.g Lus10026129.g Lus10026135.g Lus10026138.g Lus10026148.g Lus10026155.g Lus10026162.g Lus10026182.g Lus10026189.g Lus10026192.g Lus10026204.g
Lus10026211.g Lus10026220.g Lus10026221.g Lus10026222.g Lus10026229.g Lus10026242.g Lus10026246.g Lus10026271.g Lus10026275.g Lus10026287.g Lus10026309.g Lus10026310.g Lus10026313.g Lus10026327.g Lus10026328.g Lus10026342.g Lus10026345.g Lus10026361.g Lus10026364.g Lus10026366.g Lus10026367.g Lus10026369.g Lus10026372.g Lus10026374.g Lus10026375.g
Lus10026381.g Lus10026387.g Lus10026388.g Lus10026389.g Lus10026395.g Lus10026399.g Lus10026403.g Lus10026404.g Lus10026405.g Lus10026410.g Lus10026413.g Lus10026414.g Lus10026419.g Lus10026421.g Lus10026424.g Lus10026428.g Lus10026429.g Lus10026430.g Lus10026473.g Lus10026476.g Lus10026477.g Lus10026479.g Lus10026486.g Lus10026494.g Lus10026504.g
Lus10026510.g Lus10026519.g Lus10026547.g Lus10026548.g Lus10026550.g Lus10026560.g Lus10026561.g Lus10026564.g Lus10026565.g Lus10026567.g Lus10026568.g Lus10026572.g Lus10026582.g Lus10026583.g Lus10026584.g Lus10026602.g Lus10026604.g Lus10026610.g Lus10026614.g Lus10026621.g Lus10026628.g Lus10026630.g Lus10026633.g Lus10026634.g Lus10026651.g
Lus10026653.g Lus10026657.g Lus10026658.g Lus10026663.g Lus10026664.g Lus10026669.g Lus10026671.g Lus10026673.g Lus10026675.g Lus10026676.g Lus10026683.g Lus10026684.g Lus10026687.g Lus10026693.g Lus10026695.g Lus10026699.g Lus10026705.g Lus10026716.g Lus10026725.g Lus10026729.g Lus10026731.g Lus10026736.g Lus10026742.g Lus10026749.g Lus10026751.g
Lus10026754.g Lus10026762.g Lus10026768.g Lus10026769.g Lus10026770.g Lus10026772.g Lus10026774.g Lus10026798.g Lus10026824.g Lus10026839.g Lus10026840.g Lus10026841.g Lus10026845.g Lus10026856.g Lus10026863.g Lus10026867.g Lus10026880.g Lus10026896.g Lus10026905.g Lus10026914.g Lus10026924.g Lus10026939.g Lus10026943.g Lus10026984.g Lus10026988.g
Lus10026993.g Lus10026998.g Lus10026999.g Lus10027002.g Lus10027023.g Lus10027027.g Lus10027030.g Lus10027031.g Lus10027035.g Lus10027042.g Lus10027067.g Lus10027077.g Lus10027080.g Lus10027091.g Lus10027111.g Lus10027114.g Lus10027123.g Lus10027132.g Lus10027152.g Lus10027159.g Lus10027161.g Lus10027162.g Lus10027169.g Lus10027172.g Lus10027175.g
Lus10027178.g Lus10027189.g Lus10027190.g Lus10027192.g Lus10027193.g Lus10027195.g Lus10027197.g Lus10027198.g Lus10027199.g Lus10027211.g Lus10027215.g Lus10027221.g Lus10027231.g Lus10027232.g Lus10027236.g Lus10027255.g Lus10027256.g Lus10027286.g Lus10027289.g Lus10027291.g Lus10027292.g Lus10027295.g Lus10027301.g Lus10027308.g Lus10027309.g
Lus10027318.g Lus10027319.g Lus10027320.g Lus10027321.g Lus10027330.g Lus10027334.g Lus10027337.g Lus10027342.g Lus10027346.g Lus10027347.g Lus10027351.g Lus10027357.g Lus10027364.g Lus10027370.g Lus10027371.g Lus10027379.g Lus10027381.g Lus10027385.g Lus10027386.g Lus10027390.g Lus10027391.g Lus10027392.g Lus10027393.g Lus10027396.g Lus10027398.g
Lus10027400.g Lus10027403.g Lus10027412.g Lus10027423.g Lus10027425.g Lus10027426.g Lus10027429.g Lus10027430.g Lus10027436.g Lus10027440.g Lus10027443.g Lus10027454.g Lus10027460.g Lus10027464.g Lus10027472.g Lus10027487.g Lus10027492.g Lus10027493.g Lus10027500.g Lus10027504.g Lus10027505.g Lus10027506.g Lus10027510.g Lus10027515.g Lus10027527.g
Lus10027529.g Lus10027532.g Lus10027533.g Lus10027537.g Lus10027538.g Lus10027552.g Lus10027554.g Lus10027556.g Lus10027563.g Lus10027564.g Lus10027569.g Lus10027589.g Lus10027596.g Lus10027609.g Lus10027621.g Lus10027628.g Lus10027633.g Lus10027653.g Lus10027662.g Lus10027687.g Lus10027695.g Lus10027720.g Lus10027728.g Lus10027733.g Lus10027742.g
Lus10027748.g Lus10027755.g Lus10027764.g Lus10027776.g Lus10027779.g Lus10027797.g Lus10027798.g Lus10027802.g Lus10027809.g Lus10027812.g Lus10027818.g Lus10027820.g Lus10027823.g Lus10027828.g Lus10027834.g Lus10027837.g Lus10027839.g Lus10027840.g Lus10027842.g Lus10027844.g Lus10027853.g Lus10027862.g Lus10027866.g Lus10027867.g Lus10027868.g
Lus10027871.g Lus10027875.g Lus10027878.g Lus10027886.g Lus10027898.g Lus10027899.g Lus10027900.g Lus10027901.g Lus10027909.g Lus10027912.g Lus10027920.g Lus10027938.g Lus10027947.g Lus10027948.g Lus10027952.g Lus10027964.g Lus10027970.g Lus10027971.g Lus10027972.g Lus10027979.g Lus10027986.g Lus10027987.g Lus10027992.g Lus10027995.g Lus10027996.g
Lus10027998.g Lus10027999.g Lus10028002.g Lus10028016.g Lus10028021.g Lus10028031.g Lus10028035.g Lus10028036.g Lus10028038.g Lus10028044.g Lus10028056.g Lus10028065.g Lus10028066.g Lus10028079.g Lus10028084.g Lus10028085.g Lus10028087.g Lus10028097.g Lus10028119.g Lus10028129.g Lus10028135.g Lus10028141.g Lus10028142.g Lus10028165.g Lus10028168.g
Lus10028169.g Lus10028171.g Lus10028174.g Lus10028178.g Lus10028179.g Lus10028180.g Lus10028182.g Lus10028189.g Lus10028193.g Lus10028210.g Lus10028214.g Lus10028225.g Lus10028236.g Lus10028255.g Lus10028256.g Lus10028258.g Lus10028265.g Lus10028275.g Lus10028278.g Lus10028281.g Lus10028282.g Lus10028283.g Lus10028284.g Lus10028285.g Lus10028288.g
Lus10028289.g Lus10028293.g Lus10028297.g Lus10028299.g Lus10028301.g Lus10028302.g Lus10028305.g Lus10028318.g Lus10028319.g Lus10028333.g Lus10028341.g Lus10028352.g Lus10028361.g Lus10028362.g Lus10028385.g Lus10028387.g Lus10028392.g Lus10028399.g Lus10028401.g Lus10028412.g Lus10028413.g Lus10028419.g Lus10028428.g Lus10028429.g Lus10028443.g
Lus10028444.g Lus10028445.g Lus10028448.g Lus10028459.g Lus10028460.g Lus10028461.g Lus10028463.g Lus10028469.g Lus10028472.g Lus10028480.g Lus10028496.g Lus10028497.g Lus10028498.g Lus10028503.g Lus10028511.g Lus10028520.g Lus10028534.g Lus10028537.g Lus10028538.g Lus10028542.g Lus10028555.g Lus10028562.g Lus10028564.g Lus10028574.g Lus10028580.g
Lus10028582.g Lus10028583.g Lus10028589.g Lus10028591.g Lus10028593.g Lus10028599.g Lus10028600.g Lus10028604.g Lus10028614.g Lus10028622.g Lus10028623.g Lus10028627.g Lus10028632.g Lus10028633.g Lus10028634.g Lus10028644.g Lus10028654.g Lus10028657.g Lus10028659.g Lus10028660.g Lus10028668.g Lus10028671.g Lus10028675.g Lus10028679.g Lus10028686.g
Lus10028695.g Lus10028699.g Lus10028704.g Lus10028705.g Lus10028709.g Lus10028712.g Lus10028713.g Lus10028719.g Lus10028729.g Lus10028730.g Lus10028735.g Lus10028746.g Lus10028752.g Lus10028754.g Lus10028770.g Lus10028771.g Lus10028772.g Lus10028779.g Lus10028787.g Lus10028792.g Lus10028793.g Lus10028794.g Lus10028801.g Lus10028803.g Lus10028805.g
Lus10028806.g Lus10028809.g Lus10028822.g Lus10028831.g Lus10028841.g Lus10028851.g Lus10028854.g Lus10028858.g Lus10028861.g Lus10028866.g Lus10028869.g Lus10028870.g Lus10028871.g Lus10028873.g Lus10028878.g Lus10028879.g Lus10028880.g Lus10028882.g Lus10028887.g Lus10028892.g Lus10028896.g Lus10028909.g Lus10028913.g Lus10028922.g Lus10028923.g
Lus10028941.g Lus10028944.g Lus10028945.g Lus10028960.g Lus10028963.g Lus10028972.g Lus10028974.g Lus10028988.g Lus10028989.g Lus10028991.g Lus10028999.g Lus10029001.g Lus10029011.g Lus10029019.g Lus10029020.g Lus10029023.g Lus10029024.g Lus10029035.g Lus10029037.g Lus10029042.g Lus10029056.g Lus10029060.g Lus10029066.g Lus10029068.g Lus10029069.g
Lus10029070.g Lus10029074.g Lus10029080.g Lus10029099.g Lus10029114.g Lus10029122.g Lus10029127.g Lus10029128.g Lus10029131.g Lus10029151.g Lus10029152.g Lus10029153.g Lus10029161.g Lus10029162.g Lus10029164.g Lus10029169.g Lus10029191.g Lus10029194.g Lus10029200.g Lus10029207.g Lus10029219.g Lus10029220.g Lus10029222.g Lus10029226.g Lus10029227.g
Lus10029229.g Lus10029232.g Lus10029242.g Lus10029243.g Lus10029248.g Lus10029263.g Lus10029266.g Lus10029270.g Lus10029273.g Lus10029274.g Lus10029276.g Lus10029278.g Lus10029280.g Lus10029283.g Lus10029287.g Lus10029294.g Lus10029296.g Lus10029306.g Lus10029307.g Lus10029323.g Lus10029330.g Lus10029339.g Lus10029340.g Lus10029349.g Lus10029353.g
Lus10029370.g Lus10029375.g Lus10029389.g Lus10029396.g Lus10029405.g Lus10029412.g Lus10029416.g Lus10029420.g Lus10029426.g Lus10029429.g Lus10029430.g Lus10029431.g Lus10029432.g Lus10029435.g Lus10029437.g Lus10029456.g Lus10029487.g Lus10029495.g Lus10029500.g Lus10029523.g Lus10029549.g Lus10029566.g Lus10029574.g Lus10029588.g Lus10029591.g
Lus10029601.g Lus10029602.g Lus10029612.g Lus10029613.g Lus10029620.g Lus10029625.g Lus10029626.g Lus10029634.g Lus10029636.g Lus10029637.g Lus10029639.g Lus10029640.g Lus10029641.g Lus10029648.g Lus10029657.g Lus10029665.g Lus10029669.g Lus10029672.g Lus10029674.g Lus10029677.g Lus10029683.g Lus10029688.g Lus10029702.g Lus10029709.g Lus10029717.g
Lus10029718.g Lus10029725.g Lus10029731.g Lus10029733.g Lus10029737.g Lus10029743.g Lus10029745.g Lus10029748.g Lus10029749.g Lus10029760.g Lus10029766.g Lus10029768.g Lus10029772.g Lus10029779.g Lus10029806.g Lus10029808.g Lus10029817.g Lus10029826.g Lus10029829.g Lus10029832.g Lus10029834.g Lus10029841.g Lus10029848.g Lus10029851.g Lus10029860.g
Lus10029863.g Lus10029864.g Lus10029865.g Lus10029872.g Lus10029876.g Lus10029886.g Lus10029887.g Lus10029889.g Lus10029892.g Lus10029902.g Lus10029916.g Lus10029924.g Lus10029928.g Lus10029930.g Lus10029934.g Lus10029936.g Lus10029941.g Lus10029947.g Lus10029955.g Lus10029957.g Lus10029961.g Lus10029963.g Lus10029969.g Lus10029975.g Lus10029990.g
Lus10029991.g Lus10029993.g Lus10029995.g Lus10029996.g Lus10029997.g Lus10029999.g Lus10030012.g Lus10030016.g Lus10030026.g Lus10030029.g Lus10030030.g Lus10030031.g Lus10030033.g Lus10030034.g Lus10030038.g Lus10030039.g Lus10030042.g Lus10030062.g Lus10030073.g Lus10030074.g Lus10030075.g Lus10030076.g Lus10030088.g Lus10030090.g Lus10030098.g
Lus10030124.g Lus10030125.g Lus10030128.g Lus10030129.g Lus10030130.g Lus10030131.g Lus10030163.g Lus10030164.g Lus10030165.g Lus10030167.g Lus10030173.g Lus10030176.g Lus10030185.g Lus10030190.g Lus10030196.g Lus10030197.g Lus10030198.g Lus10030199.g Lus10030210.g Lus10030211.g Lus10030212.g Lus10030215.g Lus10030217.g Lus10030220.g Lus10030222.g
Lus10030225.g Lus10030229.g Lus10030230.g Lus10030232.g Lus10030239.g Lus10030242.g Lus10030243.g Lus10030244.g Lus10030245.g Lus10030255.g Lus10030261.g Lus10030262.g Lus10030273.g Lus10030274.g Lus10030282.g Lus10030287.g Lus10030289.g Lus10030295.g Lus10030303.g Lus10030314.g Lus10030321.g Lus10030323.g Lus10030324.g Lus10030334.g Lus10030339.g
Lus10030341.g Lus10030344.g Lus10030346.g Lus10030350.g Lus10030351.g Lus10030354.g Lus10030355.g Lus10030360.g Lus10030361.g Lus10030364.g Lus10030365.g Lus10030367.g Lus10030376.g Lus10030387.g Lus10030389.g Lus10030399.g Lus10030402.g Lus10030404.g Lus10030418.g Lus10030421.g Lus10030424.g Lus10030427.g Lus10030429.g Lus10030435.g Lus10030441.g
Lus10030443.g Lus10030454.g Lus10030464.g Lus10030465.g Lus10030470.g Lus10030472.g Lus10030476.g Lus10030477.g Lus10030482.g Lus10030485.g Lus10030492.g Lus10030500.g Lus10030504.g Lus10030514.g Lus10030523.g Lus10030524.g Lus10030526.g Lus10030528.g Lus10030530.g Lus10030531.g Lus10030532.g Lus10030535.g Lus10030536.g Lus10030548.g Lus10030550.g
Lus10030556.g Lus10030559.g Lus10030562.g Lus10030571.g Lus10030585.g Lus10030586.g Lus10030606.g Lus10030611.g Lus10030612.g Lus10030620.g Lus10030629.g Lus10030645.g Lus10030651.g Lus10030659.g Lus10030665.g Lus10030666.g Lus10030684.g Lus10030687.g Lus10030690.g Lus10030692.g Lus10030694.g Lus10030696.g Lus10030698.g Lus10030705.g Lus10030708.g
Lus10030723.g Lus10030729.g Lus10030731.g Lus10030740.g Lus10030742.g Lus10030749.g Lus10030754.g Lus10030758.g Lus10030759.g Lus10030763.g Lus10030766.g Lus10030803.g Lus10030804.g Lus10030810.g Lus10030811.g Lus10030815.g Lus10030822.g Lus10030823.g Lus10030826.g Lus10030828.g Lus10030838.g Lus10030861.g Lus10030866.g Lus10030876.g Lus10030878.g
Lus10030879.g Lus10030883.g Lus10030904.g Lus10030905.g Lus10030917.g Lus10030918.g Lus10030927.g Lus10030932.g Lus10030935.g Lus10030936.g Lus10030943.g Lus10030951.g Lus10030956.g Lus10030958.g Lus10030965.g Lus10030973.g Lus10030987.g Lus10030990.g Lus10031003.g Lus10031004.g Lus10031005.g Lus10031006.g Lus10031012.g Lus10031016.g Lus10031021.g
Lus10031038.g Lus10031040.g Lus10031049.g Lus10031054.g Lus10031057.g Lus10031059.g Lus10031062.g Lus10031067.g Lus10031068.g Lus10031069.g Lus10031076.g Lus10031079.g Lus10031084.g Lus10031087.g Lus10031090.g Lus10031091.g Lus10031096.g Lus10031126.g Lus10031130.g Lus10031136.g Lus10031137.g Lus10031165.g Lus10031184.g Lus10031195.g Lus10031196.g
Lus10031200.g Lus10031201.g Lus10031203.g Lus10031211.g Lus10031215.g Lus10031216.g Lus10031218.g Lus10031219.g Lus10031239.g Lus10031247.g Lus10031248.g Lus10031249.g Lus10031251.g Lus10031254.g Lus10031257.g Lus10031259.g Lus10031267.g Lus10031268.g Lus10031272.g Lus10031288.g Lus10031294.g Lus10031295.g Lus10031298.g Lus10031299.g Lus10031300.g
Lus10031306.g Lus10031308.g Lus10031309.g Lus10031310.g Lus10031312.g Lus10031316.g Lus10031317.g Lus10031318.g Lus10031319.g Lus10031321.g Lus10031325.g Lus10031326.g Lus10031333.g Lus10031336.g Lus10031337.g Lus10031347.g Lus10031350.g Lus10031351.g Lus10031353.g Lus10031356.g Lus10031363.g Lus10031366.g Lus10031371.g Lus10031372.g Lus10031373.g
Lus10031377.g Lus10031385.g Lus10031387.g Lus10031388.g Lus10031390.g Lus10031394.g Lus10031395.g Lus10031398.g Lus10031400.g Lus10031409.g Lus10031410.g Lus10031411.g Lus10031415.g Lus10031417.g Lus10031421.g Lus10031422.g Lus10031425.g Lus10031426.g Lus10031429.g Lus10031434.g Lus10031445.g Lus10031452.g Lus10031462.g Lus10031464.g Lus10031472.g
Lus10031473.g Lus10031476.g Lus10031477.g Lus10031481.g Lus10031482.g Lus10031484.g Lus10031491.g Lus10031497.g Lus10031502.g Lus10031508.g Lus10031509.g Lus10031511.g Lus10031516.g Lus10031522.g Lus10031525.g Lus10031526.g Lus10031527.g Lus10031529.g Lus10031532.g Lus10031540.g Lus10031559.g Lus10031561.g Lus10031563.g Lus10031571.g Lus10031582.g
Lus10031587.g Lus10031588.g Lus10031594.g Lus10031596.g Lus10031610.g Lus10031612.g Lus10031619.g Lus10031620.g Lus10031637.g Lus10031641.g Lus10031644.g Lus10031646.g Lus10031648.g Lus10031652.g Lus10031655.g Lus10031656.g Lus10031657.g Lus10031665.g Lus10031670.g Lus10031672.g Lus10031674.g Lus10031675.g Lus10031679.g Lus10031680.g Lus10031681.g
Lus10031706.g Lus10031712.g Lus10031716.g Lus10031718.g Lus10031726.g Lus10031734.g Lus10031735.g Lus10031737.g Lus10031742.g Lus10031746.g Lus10031747.g Lus10031762.g Lus10031769.g Lus10031781.g Lus10031787.g Lus10031793.g Lus10031796.g Lus10031804.g Lus10031808.g Lus10031811.g Lus10031818.g Lus10031819.g Lus10031820.g Lus10031824.g Lus10031827.g
Lus10031831.g Lus10031835.g Lus10031836.g Lus10031839.g Lus10031858.g Lus10031860.g Lus10031865.g Lus10031866.g Lus10031868.g Lus10031869.g Lus10031875.g Lus10031876.g Lus10031878.g Lus10031885.g Lus10031886.g Lus10031887.g Lus10031888.g Lus10031897.g Lus10031899.g Lus10031921.g Lus10031924.g Lus10031926.g Lus10031927.g Lus10031929.g Lus10031944.g
Lus10031950.g Lus10031953.g Lus10031954.g Lus10031973.g Lus10031977.g Lus10031986.g Lus10032002.g Lus10032003.g Lus10032035.g Lus10032039.g Lus10032040.g Lus10032051.g Lus10032052.g Lus10032053.g Lus10032057.g Lus10032061.g Lus10032062.g Lus10032063.g Lus10032066.g Lus10032075.g Lus10032077.g Lus10032081.g Lus10032100.g Lus10032118.g Lus10032122.g
Lus10032123.g Lus10032124.g Lus10032126.g Lus10032129.g Lus10032131.g Lus10032134.g Lus10032145.g Lus10032151.g Lus10032155.g Lus10032157.g Lus10032160.g Lus10032170.g Lus10032176.g Lus10032181.g Lus10032185.g Lus10032187.g Lus10032189.g Lus10032190.g Lus10032191.g Lus10032193.g Lus10032194.g Lus10032195.g Lus10032197.g Lus10032202.g Lus10032203.g
Lus10032206.g Lus10032207.g Lus10032208.g Lus10032210.g Lus10032222.g Lus10032223.g Lus10032232.g Lus10032234.g Lus10032247.g Lus10032260.g Lus10032262.g Lus10032266.g Lus10032269.g Lus10032276.g Lus10032278.g Lus10032280.g Lus10032281.g Lus10032288.g Lus10032296.g Lus10032297.g Lus10032313.g Lus10032316.g Lus10032317.g Lus10032336.g Lus10032342.g

Regulon: Lus10033963.g targets
